Fatty acid biosynthesis in Nitrincola iocasae

Class: Lipid metabolism. Proteins placed by automatic annotation (unreviewed entries).

Member: enoyl-[acyl-carrier-protein] reductase (NADH) (EC 1.3.1.9); trans-2-enoyl-CoA reductase (NAD(+)) (EC 1.3.1.44). Genes: fabV (F5I99_05490, A0A5J6LBK3)
  a 2,3-saturated acyl-[ACP] + NAD(+) = a (2E)-enoyl-[ACP] + NADH + H(+) [RHEA:10240]
  a 2,3-saturated acyl-CoA + NAD(+) = a (2E)-enoyl-CoA + NADH + H(+) [RHEA:18177]
Member: 3-hydroxyacyl-[acyl-carrier-protein] dehydratase (EC 4.2.1.59); trans-2-decenoyl-[acyl-carrier-protein] isomerase (EC 5.3.3.14). Genes: fabA (F5I99_01785, A0A5J6L9M9)
  a (3R)-hydroxyacyl-[ACP] = a (2E)-enoyl-[ACP] + H2O [RHEA:13097]
  (3R)-hydroxydecanoyl-[ACP] = (2E)-decenoyl-[ACP] + H2O [RHEA:41860]
  (2E)-decenoyl-[ACP] = (3Z)-decenoyl-[ACP] [RHEA:23568]
Member: 3-oxoacyl-[acyl-carrier-protein] reductase (EC 1.1.1.100). Genes: fabG (F5I99_08695, A0A5J6LEI9)
  a (3R)-hydroxyacyl-[ACP] + NADP(+) = a 3-oxoacyl-[ACP] + NADPH + H(+) [RHEA:17397]
Member: beta-ketoacyl-[acyl-carrier-protein] synthase I (EC 2.3.1.41). Genes: fabB (F5I99_01780, A0A5J6L9W7)
  a fatty acyl-[ACP] + malonyl-[ACP] + H(+) = a 3-oxoacyl-[ACP] + holo-[ACP] + CO2 [RHEA:22836]
  (3Z)-decenoyl-[ACP] + malonyl-[ACP] + H(+) = 3-oxo-(5Z)-dodecenoyl-[ACP] + holo-[ACP] + CO2 [RHEA:54940]
Member: beta-ketoacyl-[acyl-carrier-protein] synthase I (EC 2.3.1.41); beta-ketoacyl-[acyl-carrier-protein] synthase II (EC 2.3.1.179). Genes: fabF (F5I99_08705, A0A5J6LDP6)
  a fatty acyl-[ACP] + malonyl-[ACP] + H(+) = a 3-oxoacyl-[ACP] + holo-[ACP] + CO2 [RHEA:22836]
  (9Z)-hexadecenoyl-[ACP] + malonyl-[ACP] + H(+) = 3-oxo-(11Z)-octadecenoyl-[ACP] + holo-[ACP] + CO2 [RHEA:55040]
Other members. Genes: F5I99_03190 (A0A5J6LBI9), acpP (F5I99_08700, A0A5J6LE70)
